Protein lipoylation via exogenous pathway in Levilactobacillus acidifarinae DSM 19394 = JCM 15949

Class: Protein modification. Proteins placed by automatic annotation (unreviewed entries).

Sub-pathway: protein N(6)-(lipoyl)lysine from lipoate
Step 1 of 2: lipoate--protein ligase (EC 6.3.1.20). Genes: FD25_GL001408 (A0A0R1LEI3), FD25_GL000092 (A0A0R1LIN4)
  L-lysyl-[lipoyl-carrier protein] + (R)-lipoate + ATP = N(6)-[(R)-lipoyl]-L-lysyl-[lipoyl-carrier protein] + AMP + diphosphate + H(+) [RHEA:49288]
